Organism: Oryza sativa Indica Group

Inferred computationally, by protein orthology, from the curated rice pathway; names of forms and residue numbers follow that pathway's proteins.

Steps (the source gives no order; links and order are inferred where one step's product is used by another):

Step 1. Expression of PhyB under long day photoperiod
Outputs: BGIOSGA012476
Takes place in: nucleoplasm
Positive regulators: Long day Photoperiod
Followed by: step 2, step 4

Step 2. Expression of Hd1 under long day photoperiod
Outputs: BGIOSGA022685
Takes place in: nucleoplasm
Inhibited by: BGIOSGA012476 | HDR1:OSK4 | BGIOSGA005530 | Hd1:Ghd7
Where:
  HDR1:OSK4 = complex of HDR1, OSK4
  Hd1:Ghd7 = complex of BGIOSGA024502, BGIOSGA022685
Followed by: step 3

Step 3. Formation of OsHAPL1:DTH8:Hd1 regulatory complex
Inputs: BGIOSGA027569 + BGIOSGA022685 + BGIOSGA020099
Outputs: OsHAPL1:DTH8:Hd1
Takes place in: nucleoplasm
Where:
  OsHAPL1:DTH8:Hd1 = complex of BGIOSGA027569, BGIOSGA022685, BGIOSGA020099
Followed by: step 13

Step 4. Expression of COL13
Outputs: BGIOSGA023751
Takes place in: nucleoplasm
Positive regulators: BGIOSGA012476

Step 5. Formation of Ehd1 and TRX1 complex
Inputs: BGIOSGA027795 + BGIOSGA030183
Outputs: Ehd3:Trx1
Takes place in: nucleoplasm
Where:
  Ehd3:Trx1 = complex of BGIOSGA027795, BGIOSGA030183
Followed by: step 6

Step 6. Expression of Ghd7 under long day photoperiod
Outputs: BGIOSGA024502
Takes place in: nucleoplasm
Positive regulators: Hd1:Ghd7
Inhibited by: Ehd3:Trx1
Followed by: step 7, step 9

Step 7. Expression of RFT1 under long day photoperiod
Outputs: BGIOSGA022349
Takes place in: nucleoplasm
Positive regulators: BGIOSGA030025
Inhibited by: BGIOSGA024502 | BGIOSGA011871
Followed by: step 8

Step 8. Expression of MADS15 under long day photoperiod
Outputs: BGIOSGA024961
Takes place in: nucleoplasm
Positive regulators: BGIOSGA022349

Step 9. Phosphorylation of Ghd7
Inputs: ATP + BGIOSGA024502
Outputs: ADP + phospho-BGIOSGA024502
Takes place in: nucleoplasm
Catalysed by: BGIOSGA013713, protein serine/threonine kinase activity (EC 2.7.11.-)
Where:
  phospho-BGIOSGA024502: with phosphorylated residue
Followed by: step 13

Step 10. Expression of COL4
Outputs: BGIOSGA008605
Takes place in: nucleoplasm
Followed by: step 11

Step 11. Expression of IDS1
Outputs: AP2-2
Takes place in: nucleoplasm
Positive regulators: BGIOSGA008605
Inhibited by: BGIOSGA017430
Followed by: step 13

Step 12. Formation of WDR5 and TRX1 complex
Inputs: BGIOSGA030183 + BGIOSGA013491
Outputs: WDR5:Trx1
Takes place in: nucleoplasm
Where:
  WDR5:Trx1 = complex of BGIOSGA030183, BGIOSGA013491
Followed by: step 13

Step 13. Expression of Ehd1 under long day photoperiod
Outputs: BGIOSGA031750
Takes place in: nucleoplasm
Positive regulators: BGIOSGA027795 | WDR5:Trx1
Inhibited by: BGIOSGA027569 | MADS56 | phospho-BGIOSGA024502 | OsHAPL1:DTH8:Hd1 | BGIOSGA022686 | AP2-2

Step 14. Expression of MADS14 under long day photoperiod
Outputs: BGIOSGA009798
Takes place in: nucleoplasm

Step 15. Expression of GI
Outputs: BGIOSGA002246
Takes place in: nucleoplasm
Positive regulators: BGIOSGA017430
Follows, from another pathway: Circadian rhythm

Step 16. Formation of EMF2B and VIL2 complex
Inputs: BGIOSGA030026 + BGIOSGA036072
Outputs: EMF2B:VIL2
Takes place in: nucleoplasm
Where:
  EMF2B:VIL2 = complex of BGIOSGA030026, BGIOSGA036072

Genes (27): AP2-2, BGIOSGA002246, BGIOSGA005530, BGIOSGA008605, BGIOSGA009798, BGIOSGA011871, BGIOSGA012476, BGIOSGA013491, BGIOSGA013713, BGIOSGA017430, BGIOSGA020099, BGIOSGA022349, BGIOSGA022685, BGIOSGA022686, BGIOSGA023751, BGIOSGA024502, BGIOSGA024961, BGIOSGA027569, BGIOSGA027795, BGIOSGA030025, BGIOSGA030026, BGIOSGA030183, BGIOSGA031750, BGIOSGA036072, HDR1, MADS56, OSK4

Name of the pathway: Long day regulated expression of florigens
Plant Reactome R-OSI-8934036; GO: inflorescence development (GO:0010229)

Part of: Inflorescence development